L-phenylalanine degradation in Halomonas ventosae

Class: Amino-acid degradation. Proteins placed by automatic annotation (unreviewed entries).

Sub-pathway: acetoacetate and fumarate from L-phenylalanine
Step 1 of 6: phenylalanine 4-monooxygenase (EC 1.14.16.1). Genes: BCL64_1057 (A0A2T0VND0)
  (6R)-L-erythro-5,6,7,8-tetrahydrobiopterin + L-phenylalanine + O2 = (4aS,6R)-4a-hydroxy-L-erythro-5,6,7,8-tetrahydrobiopterin + L-tyrosine [RHEA:20273]
Step 4 of 6: homogentisate 1,2-dioxygenase (EC 1.13.11.5). Genes: hmgA (BCL64_10978, A0A2T0VLM9)
  homogentisate + O2 = 4-maleylacetoacetate + H(+) [RHEA:15449]
